Carotenoid biosynthesis - Polynucleobacter paneuropaeus
KEGG pathway poh00906
Organism: Polynucleobacter paneuropaeus (Prokaryotes > Bacteria > Betaproteobacteria > Polynucleobacter)
The steps and any description are KEGG's general ones. This genome's genes are matched to them by orthology.
Class: Metabolism > Metabolism of terpenoids and polyketides

Reactions:
trans,trans-Farnesyl diphosphate => Presqualene diphosphate. 2 trans,trans-Farnesyl diphosphate <=> Diphosphate + Presqualene diphosphate (R00702, EC 2.5.1.96). Catalysed by 4,4'-diapophytoene synthase: DPM16_01020.
Presqualene diphosphate => 4,4'-Diapophytoene. Presqualene diphosphate <=> 4,4'-Diapophytoene + Diphosphate (R09793, EC 2.5.1.96). Catalysed by 4,4'-diapophytoene synthase: DPM16_01020.
